Peroxisome - Blautia sp. SC05B48
KEGG pathway blab04146
Organism: Blautia sp. SC05B48 (Prokaryotes > Bacteria > Clostridia > Blautia)
Genes are placed on KEGG's reference pathway by orthology. The organism may not use every step.
Class: Cellular Processes > Transport and catabolism

Genes
nudC (EYS05_02095): NAD(+) diphosphatase [K03426; EC 3.6.1.22]
EYS05_16640: NADP-dependent isocitrate dehydrogenase [K00031; EC 1.1.1.42]
